AMP biosynthesis via salvage pathway in Haemonchus placei

Class: Purine metabolism. Proteins placed by automatic annotation (unreviewed entries).

Sub-pathway: AMP from adenosine
Step 1 of 1: adenosine kinase (EC 2.7.1.20). Genes: HPLM_LOCUS3503 (A0A0N4W1J1)
  adenosine + ATP = AMP + ADP + H(+) [RHEA:20824]
